Glycogen metabolism in Fasciolopsis buskii

Class: Glycan biosynthesis. Proteins placed by automatic annotation (unreviewed entries).

Other members. Genes: FBUS_11630 (A0A8E0RN54), FBUS_09358 (A0A8E0RQJ8), FBUS_10832 (A0A8E0RZ40), FBUS_08470 (A0A8E0VE34), FBUS_01416 (A0A8E0VGB6), FBUS_09398 (A0A8E0VLY5)
